EMBL GEMs Psychrobacter pacificensis DSM 23406: Transport, Outer Membrane
Organism: Psychrobacter pacificensis DSM 23406
13 reactions and 2 genes.
The model file names no subsystems; reactions are grouped by the subsystem or pathway that their identifiers have in BiGG, VMH, KEGG or MetaCyc, so a group may be only a fragment of its pathway.

1. 3,4DHBZt2
   3,4-Dihydroxybenzoate [extracellular space] <=> 3,4-Dihydroxybenzoate [periplasm]
   Genes: WP_071003023.1

2. 4-hydroxybenzaldehyde transport via diffusion (extracellular to periplasm)
   4-Hydroxybenzaldehyde [extracellular space] <=> 4-Hydroxybenzaldehyde [periplasm]
   Genes: WP_093067600.1

3. Arsenate transporter (extracellular to periplasm)
   Arsenate [extracellular space] <=> Arsenate [periplasm]
   Genes: WP_093067600.1

4. Benzaldehyde transport via diffusion (Extra-organism to periplasm)
   Benzaldehyde [periplasm] <=> Benzaldehyde [extracellular space]
   Genes: WP_093067600.1

5. Benzoate transport via diffusion (extracellular to periplasm)
   Benzoate [extracellular space] <=> Benzoate [periplasm]
   Genes: WP_093067600.1

6. Cromate transport via diffusion (extracellular to periplasm)
   Chromate [extracellular space] <=> Chromate [periplasm]
   Genes: WP_093067600.1

7. Fe-enterobactin transport via ton system (extracellular)
   Fe-enterobactin [extracellular space] + H+ [periplasm] => H+ [cytosol] + Fe-enterobactin [periplasm]

8. Guanine transport via diffusion (extracellular to periplasm)
   Guanine [extracellular space] <=> Guanine [periplasm]
   Genes: WP_093067600.1

9. 4-hydroxyphenylacetate transport via diffusion (extracellular to periplasm)
   4-Hydroxyphenylacetate [extracellular space] <=> 4-Hydroxyphenylacetate [periplasm]

10. Isobutyrate transport via diffusion (extracellular to periplasm)
   Isobutyrate [extracellular space] <=> Isobutyrate [periplasm]
   Genes: WP_093067600.1

11. Oxalate:Formate antiporter (extracellular to periplasm)
   Oxalate [extracellular space] <=> Oxalate [periplasm]
   Genes: WP_093067600.1

12. Protoheme transport irreversible out via diffusion (periplasm to extracellular)
   Protoheme [periplasm] => Protoheme [extracellular space]

13. Toluene  outer membrane porin transport
   Toluene [extracellular space] <=> Toluene [periplasm]
   Genes: WP_093067600.1

Genes: WP_071003023.1, WP_093067600.1